VPS4B: predicted functional interactions
Reactome functional interaction network. Organism: Homo sapiens.

- VPS4B has a predicted functional interaction (classifier score) with CHMP1A (0.94), CHMP1B (0.93), CHMP4BP1 (0.93), IST1 (0.98), RAB5B (0.92), USP8 (0.92), VCP (0.92), VPS26A (0.92), VPS45 (0.89).